Organism: Vibrio aerogenes CECT 7868. Proteins placed by automatic annotation (unreviewed entries).

Sub-pathway: 7,8-diaminononanoate from 8-amino-7-oxononanoate (SAM route)
Step 1 of 1: adenosylmethionine--8-amino-7-oxononanoate transaminase (EC 2.6.1.62). Genes: bioA (VA7868_04483, A0A1M6EM56)
  (8S)-8-amino-7-oxononanoate + S-adenosyl-L-methionine = S-adenosyl-4-methylsulfanyl-2-oxobutanoate + (7R,8S)-7,8-diammoniononanoate [RHEA:16861]

Sub-pathway: biotin from 7,8-diaminononanoate
Step 1 of 2: dethiobiotin synthase (EC 6.3.3.3). Genes: bioD1 (VA7868_04479, A0A1M6ELK5)
  (7R,8S)-7,8-diammoniononanoate + CO2 + ATP = (4R,5S)-dethiobiotin + ADP + phosphate + 3 H(+) [RHEA:15805]
Step 2 of 2: biotin synthase (EC 2.8.1.6). Genes: bioB (VA7868_04482, A0A1M6EMR4)
  (4R,5S)-dethiobiotin + (sulfur carrier)-SH + 2 reduced [2Fe-2S]-[ferredoxin] + 2 S-adenosyl-L-methionine = (sulfur carrier)-H + biotin + 2 5'-deoxyadenosine + 2 L-methionine + 2 oxidized [2Fe-2S]-[ferredoxin] [RHEA:22060]

Not placed at a step:
Member: malonyl-[acyl-carrier protein] O-methyltransferase (EC 2.1.1.197). Genes: bioC (VA7868_04480, A0A1M6ELV8)
  malonyl-[ACP] + S-adenosyl-L-methionine = malonyl-[ACP] methyl ester + S-adenosyl-L-homocysteine [RHEA:17105]
Member: 8-amino-7-oxononanoate synthase (EC 2.3.1.47). Genes: bioF (VA7868_04481, A0A1M6EM21)
  6-carboxyhexanoyl-[ACP] + L-alanine + H(+) = (8S)-8-amino-7-oxononanoate + holo-[ACP] + CO2 [RHEA:42288]
Member: pimeloyl-[acyl-carrier protein] methyl ester esterase (EC 3.1.1.85). Genes: bioH (VA7868_02018, A0A1M5YVE2)
  6-carboxyhexanoyl-[ACP] methyl ester + H2O = 6-carboxyhexanoyl-[ACP] + methanol + H(+) [RHEA:42700]

Pathway: biotin biosynthesis (cofactor biosynthesis) in Vibrio aerogenes CECT 7868.
